A KEGG organism pathway
Organism: Vitis riparia (riverbank grape) (Eukaryotes > Plants > Eudicots > Grape family)
Derived from the reference map by orthology, which does not show that the pathway is active here.

Reaction sequence 1:
1. 1-Phosphatidyl-D-myo-inositol => (GlcNAc)1 (Ino-P)1. UDP-N-acetyl-D-glucosamine + 1-Phosphatidyl-D-myo-inositol <=> UDP + G00143 (R05916, EC 2.4.1.198). Catalysed by phosphatidylinositol N-acetylglucosaminyltransferase subunit A: 117916432; phosphatidylinositol N-acetylglucosaminyltransferase subunit H: 117907946; phosphatidylinositol N-acetylglucosaminyltransferase subunit C: 117911864; phosphatidylinositol N-acetylglucosaminyltransferase subunit Q: 117920809; phosphatidylinositol N-acetylglucosaminyltransferase subunit P: 117906246, 117907440; dolichol phosphate-mannose biosynthesis regulatory protein: 117907598.
2. (GlcNAc)1 (Ino-P)1 => (GlcN)1 (Ino-P)1. G00143 + H2O <=> G00144 + Acetate (R05917, EC 3.5.1.89). Catalysed by N-acetylglucosaminylphosphatidylinositol deacetylase: 117918891.
3. (GlcN)1 (Ino-P)1 => (GlcN)1 (Ino(acyl)-P)1. G00144 + Palmitoyl-CoA <=> G00145 + CoA (R05918, EC 2.3.-.-). Catalysed by glucosaminylphosphatidylinositol acyltransferase: 117905135.
4. (GlcN)1 (Ino(acyl)-P)1 => (GlcN)1 (Ino(acyl)-P)1 (Man)1. Dolichyl phosphate D-mannose + G00145 <=> Dolichyl phosphate + G00146 (R05919, EC 2.4.1.-). Catalysed by GPI mannosyltransferase 1 subunit M: 117921412; GPI mannosyltransferase 1 subunit X: 117932309.
5. (GlcN)1 (Ino(acyl)-P)1 (Man)1 <=> (GlcN)1 (Ino(acyl)-P)1 (Man)2. G00146 + Dolichyl phosphate D-mannose <=> G13128 + Dolichyl phosphate (R12350, EC 2.4.1.-). Catalysed by GPI mannosyltransferase 2: 117915530.
6. (GlcN)1 (Ino(acyl)-P)1 (Man)2 <=> (GlcN)1 (Ino(acyl)-P)1 (Man)2 (EtN)1 (P)1. G13128 + Phosphatidylethanolamine <=> G00148 + 1,2-Diacyl-sn-glycerol (R12351, EC 2.7.-.-). Catalysed by GPI ethanolamine phosphate transferase 1: 117930167.
7. (GlcN)1 (Ino(acyl)-P)1 (Man)2 (EtN)1 (P)1 => (GlcN)1 (Ino(acyl)-P)1 (Man)3 (EtN)1 (P)1. Dolichyl phosphate D-mannose + G00148 <=> Dolichyl phosphate + G00149 (R05922, EC 2.4.1.-). Catalysed by GPI mannosyltransferase 3: 117924872.
8. (GlcN)1 (Ino(acyl)-P)1 (Man)3 (EtN)1 (P)1 => (GlcN)1 (Ino(acyl)-P)1 (Man)3 (EtN)2 (P)2. Phosphatidylethanolamine + G00149 <=> 1,2-Diacyl-sn-glycerol + G13044 (R08107, EC 2.7.-.-). Catalysed by GPI ethanolamine phosphate transferase 2/3 subunit F: 117921421; GPI ethanolamine phosphate transferase 3 subunit O: 117922275, 117922336.
9. (GlcN)1 (Ino(acyl)-P)1 (Man)3 (EtN)2 (P)2 => (GlcN)1 (Ino(acyl)-P)1 (Man)3 (EtN)3 (P)3. Phosphatidylethanolamine + G13044 <=> 1,2-Diacyl-sn-glycerol + G13152 (R12702, EC 2.7.-.-). Catalysed by GPI ethanolamine phosphate transferase 2/3 subunit F: 117921421; ethanolamine phosphate transferase 2 subunit G: 117918707.

Reaction sequence 2 (genes listed for only part of it):
1. C22970 => C22971. C22970 + H2O <=> C22971 + Hexadecanoic acid (R13398, EC 3.-.-.-). Catalysed by GPI inositol-deacylase: 117928540.
2. C22971 => C22963. C22971 + H2O <=> C22963 + Ethanolamine phosphate (R13399, EC 3.1.-.-). Catalysed by ethanolamine phosphate phosphodiesterase: 117907488, 117912832.
3. C22963 => C22964. C22963 + H2O <=> C22964 + Unsaturated fatty acid (R13394, EC 3.1.1.-). Catalysed by post-GPI attachment to proteins factor 3: 117908874, 117934079.
4. C22964 => C22965. Reaction R13396. No gene is listed for this step.

Further reactions:
- (GlcN)1 (Ino(acyl)-P)1 (Man)4 (EtN)1 (P)1 + Phosphatidylethanolamine => (GlcN)1 (Ino(acyl)-P)1 (Man)4 (EtN)2 (P)2. Phosphatidylethanolamine + G00140 <=> 1,2-Diacyl-sn-glycerol + G00141 (R05923, EC 2.7.-.-). Catalysed by GPI ethanolamine phosphate transferase 2/3 subunit F: 117921421; GPI ethanolamine phosphate transferase 3 subunit O: 117922275, 117922336.
- (GlcN)1 (Ino(acyl)-P)1 (Man)4 (EtN)2 (P)2 + Phosphatidylethanolamine => (GlcN)1 (Ino(acyl)-P)1 (Man)4 (EtN)3 (P)3. Phosphatidylethanolamine + G00141 <=> 1,2-Diacyl-sn-glycerol + G00151 (R05924, EC 2.7.-.-). Catalysed by GPI ethanolamine phosphate transferase 2/3 subunit F: 117921421; ethanolamine phosphate transferase 2 subunit G: 117918707.
- C22972 => Hexadecanoic acid + C22966. C22972 + H2O <=> C22966 + Hexadecanoic acid (R12687, EC 3.-.-.-). Catalysed by GPI inositol-deacylase: 117928540.
- C22966 => C22967. C22966 + H2O <=> C22967 + Unsaturated fatty acid (R13395, EC 3.1.1.-). Catalysed by post-GPI attachment to proteins factor 3: 117908874, 117934079.
- Cerotoyl-CoA + C22967 => C22968. C22967 + Cerotoyl-CoA <=> C22968 + CoA (R13397). Catalysed by membrane-bound O-acyltransferase GUP1_2: 117917434, 117917437.

Other genes on the map:
- 117930834: glycosylphosphatidylinositol anchor attachment 1 protein [K05289]
- 117930429: putative GPI-anchor transamidase [K05290]
- 117918576: LOW QUALITY PROTEIN: GPI transamidase component PIG-S [K05291]
- 117918669: GPI transamidase component PIG-T [K05292]
- 117931045: phosphatidylinositol glycan anchor biosynthesis class U protein-like [K05293]

This pathway is Glycosylphosphatidylinositol (GPI)-anchor biosynthesis - Vitis riparia (riverbank grape).
KEGG pathway vri00563
Class: Metabolism > Glycan biosynthesis and metabolism
